# CASC3
Organism: Homo sapiens
Modification: phosphorylation
Evidence: text mining, prediction, high-throughput screens or automatic expansion of pathway diagrams; not curated as such by hand; the effect may be indirect
Protein name: Protein CASC3

Proteins and sites reported downstream:
- STAT1: Tyr701 [REACH; PMID 30967527]; Ser727 [REACH; PMID 30967527]